Organism: Hordeum vulgare
Source: MapMan bin assignment (PLAZA 5.0)

Genes assigned to this bin (1):
- Horvu_MOREX_7H01G309300

MapMan bin: Protein modification > phosphorylation > protein serine/threonine phosphatase superfamily > PPP Fe-Zn-dependent phosphatase families > PP7-class phosphatase
Identifier: 18.4.25.1.6
Parent bin: Protein modification > phosphorylation > protein serine/threonine phosphatase superfamily > PPP Fe-Zn-dependent phosphatase families
